L-isoleucine biosynthesis in Kwoniella heveanensis BCC8398

Class: Amino-acid biosynthesis. Proteins placed by automatic annotation (unreviewed entries).

Sub-pathway: 2-oxobutanoate from L-threonine
Step 1 of 1: threonine ammonia-lyase (EC 4.3.1.19). Genes: I316_02044 (A0A1B9GYT5)
  L-threonine = 2-oxobutanoate + NH4(+) [RHEA:22108]

Sub-pathway: L-isoleucine from 2-oxobutanoate
Step 1 of 4: acetolactate synthase (EC 2.2.1.6). Genes: I316_01496 (A0A1B9H0T8)
  2 pyruvate + H(+) = (2S)-2-acetolactate + CO2 [RHEA:25249]
Step 2 of 4: ketol-acid reductoisomerase (NADP(+)) (EC 1.1.1.86); ketol-acid reductoisomerase [NAD(P)(+)] (EC 1.1.1.383). Genes: I316_02600 (A0A1B9GWZ3)
  (2R)-2,3-dihydroxy-3-methylbutanoate + NADP(+) = (2S)-2-acetolactate + NADPH + H(+) [RHEA:22068]
  (2R,3R)-2,3-dihydroxy-3-methylpentanoate + NADP(+) = (S)-2-ethyl-2-hydroxy-3-oxobutanoate + NADPH + H(+) [RHEA:13493]
Step 3 of 4: dihydroxy-acid dehydratase (EC 4.2.1.9). Genes: I316_03581 (A0A1B9GU21)
  (2R)-2,3-dihydroxy-3-methylbutanoate = 3-methyl-2-oxobutanoate + H2O [RHEA:24809]
  (2R,3R)-2,3-dihydroxy-3-methylpentanoate = (S)-3-methyl-2-oxopentanoate + H2O [RHEA:27694]

Not placed at a step:
Other members. Genes: I316_01072 (A0A1B9H1M0)
